A KEGG organism pathway
Organism: Ectobacillus sp. JY-23 (Prokaryotes > Bacteria > Bacilli > Ectobacillus)
Genes are placed on KEGG's reference pathway by orthology. The organism may not use every step.

Reaction sequence 1
1. D-Glucose 1-phosphate => dTDP-glucose. dTTP + D-Glucose 1-phosphate <=> Diphosphate + dTDP-glucose (R02328, EC 2.7.7.24). Catalysed by glucose-1-phosphate thymidylyltransferase: rfbA (MUG87_12190).
2. dTDP-glucose => dTDP-4-oxo-6-deoxy-D-glucose. dTDP-glucose <=> dTDP-4-oxo-6-deoxy-D-glucose + H2O (R06513, EC 4.2.1.46). Catalysed by dTDP-glucose 4,6-dehydratase: rfbB (MUG87_12180).
3. dTDP-4-oxo-6-deoxy-D-glucose <=> dTDP-4-dehydro-beta-L-rhamnose (R06514, EC 5.1.3.13). Catalysed by dTDP-4-dehydrorhamnose 3,5-epimerase: rfbC (MUG87_12185).
4. dTDP-4-dehydro-beta-L-rhamnose => dTDP-L-rhamnose. dTDP-L-rhamnose + NADP+ <=> dTDP-4-dehydro-beta-L-rhamnose + NADPH + H+ (R02777, EC 1.1.1.133). Catalysed by dTDP-4-dehydrorhamnose reductase: rfbD (MUG87_12175), MUG87_17305.

Name of this pathway: Polyketide sugar unit biosynthesis - Ectobacillus sp. JY-23
KEGG pathway ecto00523
Class: Metabolism > Metabolism of terpenoids and polyketides

Modules complete in this genome
  dTDP-L-Rha biosynthesis, Glc-1P => dTDP-L-Rha (M00793)
